Pyrimidine metabolism in Flavobacterium sp. S1
Subsystem of Flavobacterium_sp__S1_bc01__testmultiplegenomes_RAST_fbamodel_SEED_model (TheMEMOLab/SalmonMicrobialGenomeAtlas_SMGA), a genome-scale metabolic model of Flavobacterium sp. S1. It holds 55 reactions and 32 genes.
The model file names no subsystems; reactions are grouped by the subsystem or pathway that their identifiers have in BiGG, VMH, KEGG or MetaCyc, so a group may be only a fragment of its pathway.

1. ATP:CMP phosphotransferase, EC 2.7.4.14, 2.7.4.25
   ATP + CMP + H+ <=> ADP + CDP  (cytosol_0)
   Genes: Flavobacterium_sp._S1_bc01__testmultiplegenomes.RAST.CDS.3228

2. 2'-Deoxycytidine diphosphate:oxidized-thioredoxin 2'-oxidoreductase, EC 1.17.4.1
   CDP + trdrd => H2O + dCDP + trdox  (cytosol_0)
   Genes: Flavobacterium_sp._S1_bc01__testmultiplegenomes.RAST.CDS.1829 or Flavobacterium_sp._S1_bc01__testmultiplegenomes.RAST.CDS.1830

3. ATP dCDP phosphotransferase, EC 2.7.4.6
   ATP + dCDP <=> ADP + dCTP  (cytosol_0)
   Genes: Flavobacterium_sp._S1_bc01__testmultiplegenomes.RAST.CDS.405

4. dCTP:cytidine 5'-phosphotransferase, EC 2.7.1.48
   dCTP + Cytidine <=> CMP + H+ + dCDP  (cytosol_0)
   Genes: Flavobacterium_sp._S1_bc01__testmultiplegenomes.RAST.CDS.2280

5. ATP dCMP phosphotransferase, EC 2.7.4.14, 2.7.4.25
   ATP + H+ + dCMP <=> ADP + dCDP  (cytosol_0)
   Genes: Flavobacterium_sp._S1_bc01__testmultiplegenomes.RAST.CDS.3228

6. dCTP:uridine 5'-phosphotransferase, EC 2.7.1.48
   Uridine + dCTP <=> H+ + UMP + dCDP  (cytosol_0)
   Genes: Flavobacterium_sp._S1_bc01__testmultiplegenomes.RAST.CDS.2280

7. dATP:uridine 5'-phosphotransferase, EC 2.7.1.48
   dATP + Uridine <=> H+ + UMP + dADP  (cytosol_0)
   Genes: Flavobacterium_sp._S1_bc01__testmultiplegenomes.RAST.CDS.2280

8. Uridine 5'-monophosphate phosphohydrolase, EC 3.1.3.5
   H2O + UMP => Phosphate + Uridine  (cytosol_0)
   Genes: Flavobacterium_sp._S1_bc01__testmultiplegenomes.RAST.CDS.2382 or (Flavobacterium_sp._S1_bc01__testmultiplegenomes.RAST.CDS.2757 or Flavobacterium_sp._S1_bc01__testmultiplegenomes.RAST.CDS.2758) or Flavobacterium_sp._S1_bc01__testmultiplegenomes.RAST.CDS.1059

9. dTTP:uridine 5'-phosphotransferase, EC 2.7.1.48
   Uridine + TTP => H+ + UMP + dTDP  (cytosol_0)
   Genes: Flavobacterium_sp._S1_bc01__testmultiplegenomes.RAST.CDS.2280

10. dGTP:uridine 5'-phosphotransferase, EC 2.7.1.48
   dGTP + Uridine <=> H+ + UMP + dGDP  (cytosol_0)
   Genes: Flavobacterium_sp._S1_bc01__testmultiplegenomes.RAST.CDS.2280

11. ATP UMP phosphotransferase, EC 2.7.4.14, 2.7.4.22, 2.7.4.4
   ATP + H+ + UMP <=> ADP + UDP  (cytosol_0)
   Genes: Flavobacterium_sp._S1_bc01__testmultiplegenomes.RAST.CDS.1777

12. dUTP:uridine 5'-phosphotransferase, EC 2.7.1.48
   Uridine + dUTP <=> H+ + UMP + dUDP  (cytosol_0)
   Genes: Flavobacterium_sp._S1_bc01__testmultiplegenomes.RAST.CDS.2280

13. ITP:uridine 5'-phosphotransferase, EC 2.7.1.48
   ITP + Uridine <=> H+ + IDP + UMP  (cytosol_0)
   Genes: Flavobacterium_sp._S1_bc01__testmultiplegenomes.RAST.CDS.2280

14. ITP:cytidine 5'-phosphotransferase, EC 2.7.1.48
   ITP + Cytidine <=> CMP + H+ + IDP  (cytosol_0)
   Genes: Flavobacterium_sp._S1_bc01__testmultiplegenomes.RAST.CDS.2280

15. dUTP:cytidine 5'-phosphotransferase, EC 2.7.1.48
   dUTP + Cytidine <=> CMP + H+ + dUDP  (cytosol_0)
   Genes: Flavobacterium_sp._S1_bc01__testmultiplegenomes.RAST.CDS.2280

16. ATP dUDP phosphotransferase, EC 2.7.4.6
   ATP + dUDP <=> ADP + dUTP  (cytosol_0)
   Genes: Flavobacterium_sp._S1_bc01__testmultiplegenomes.RAST.CDS.405

17. dUTP nucleotidohydrolase, EC 3.6.1.19, 3.6.1.23
   H2O + dUTP => PPi + 2 H+ + dUMP  (cytosol_0)
   Genes: Flavobacterium_sp._S1_bc01__testmultiplegenomes.RAST.CDS.1553

18. ATP dUMP phosphotransferase, EC 2.7.4.4, 2.7.4.9
   ATP + H+ + dUMP <=> ADP + dUDP  (cytosol_0)
   Genes: Flavobacterium_sp._S1_bc01__testmultiplegenomes.RAST.CDS.1381

19. 2 Deoxyuridine 5 monophosphate phosphohydrolase, EC 3.1.3.5
   H2O + dUMP => Phosphate + Deoxyuridine  (cytosol_0)
   Genes: Flavobacterium_sp._S1_bc01__testmultiplegenomes.RAST.CDS.1059 or Flavobacterium_sp._S1_bc01__testmultiplegenomes.RAST.CDS.1059 or (Flavobacterium_sp._S1_bc01__testmultiplegenomes.RAST.CDS.2757 or Flavobacterium_sp._S1_bc01__testmultiplegenomes.RAST.CDS.2758) or Flavobacterium_sp._S1_bc01__testmultiplegenomes.RAST.CDS.2382

20. ATP:deoxyuridine 5'-phosphotransferase, EC 2.7.1.21
   ATP + Deoxyuridine => ADP + H+ + dUMP  (cytosol_0)
   Genes: Flavobacterium_sp._S1_bc01__testmultiplegenomes.RAST.CDS.1766

21. 5,10-Methylenetetrahydrofolate:dUMP C-methyltransferase, EC 2.1.1.45
   5-10-Methylenetetrahydrofolate + dUMP => dTMP + Dihydrofolate  (cytosol_0)
   Genes: Flavobacterium_sp._S1_bc01__testmultiplegenomes.RAST.CDS.1034

22. Thymidylate 5'-phosphohydrolase, EC 3.1.3.35, 3.1.3.5
   H2O + dTMP => Phosphate + Thymidine  (cytosol_0)
   Genes: Flavobacterium_sp._S1_bc01__testmultiplegenomes.RAST.CDS.2382 or (Flavobacterium_sp._S1_bc01__testmultiplegenomes.RAST.CDS.2757 or Flavobacterium_sp._S1_bc01__testmultiplegenomes.RAST.CDS.2758) or Flavobacterium_sp._S1_bc01__testmultiplegenomes.RAST.CDS.1059

23. ATP:thymidine 5'-phosphotransferase, EC 2.7.1.21
   ATP + Thymidine => ADP + H+ + dTMP  (cytosol_0)
   Genes: Flavobacterium_sp._S1_bc01__testmultiplegenomes.RAST.CDS.1766

24. ATP:dTMP phosphotransferase, EC 2.7.4.12, 2.7.4.13, 2.7.4.9
   ATP + H+ + dTMP <=> ADP + dTDP  (cytosol_0)
   Genes: Flavobacterium_sp._S1_bc01__testmultiplegenomes.RAST.CDS.1381

25. ATP dTDP phosphotransferase, EC 2.7.4.6
   ATP + dTDP <=> ADP + TTP  (cytosol_0)
   Genes: Flavobacterium_sp._S1_bc01__testmultiplegenomes.RAST.CDS.405

26. dTTP:cytidine 5'-phosphotransferase, EC 2.7.1.48
   TTP + Cytidine => CMP + H+ + dTDP  (cytosol_0)
   Genes: Flavobacterium_sp._S1_bc01__testmultiplegenomes.RAST.CDS.2280

27. deoxyuridine:orthophosphate 2-deoxy-D-ribosyltransferase, EC 2.4.2.1, 2.4.2.23, 2.4.2.3
   Phosphate + Deoxyuridine <=> Uracil + deoxyribose-1-phosphate  (cytosol_0)
   Genes: Flavobacterium_sp._S1_bc01__testmultiplegenomes.RAST.CDS.3373 or Flavobacterium_sp._S1_bc01__testmultiplegenomes.RAST.CDS.643

28. UMP diphosphate phospho alpha D ribosyltransferase, EC 2.4.2.9
   Uracil + PRPP => PPi + H+ + UMP  (cytosol_0)
   Genes: Flavobacterium_sp._S1_bc01__testmultiplegenomes.RAST.CDS.3522 and Flavobacterium_sp._S1_bc01__testmultiplegenomes.RAST.CDS.1531

29. dGTP:cytidine 5'-phosphotransferase, EC 2.7.1.48
   dGTP + Cytidine <=> CMP + H+ + dGDP  (cytosol_0)
   Genes: Flavobacterium_sp._S1_bc01__testmultiplegenomes.RAST.CDS.2280

30. UTP:uridine 5'-phosphotransferase, EC 2.7.1.48
   UTP + Uridine => UDP + H+ + UMP  (cytosol_0)
   Genes: Flavobacterium_sp._S1_bc01__testmultiplegenomes.RAST.CDS.2280

31. GTP:uridine 5'-phosphotransferase, EC 2.7.1.48
   GTP + Uridine => GDP + H+ + UMP  (cytosol_0)
   Genes: Flavobacterium_sp._S1_bc01__testmultiplegenomes.RAST.CDS.2280

32. ATP:uridine 5'-phosphotransferase, EC 2.7.1.48
   ATP + Uridine => ADP + H+ + UMP  (cytosol_0)
   Genes: Flavobacterium_sp._S1_bc01__testmultiplegenomes.RAST.CDS.2280

33. dATP:cytidine 5'-phosphotransferase, EC 2.7.1.48
   dATP + Cytidine <=> CMP + H+ + dADP  (cytosol_0)
   Genes: Flavobacterium_sp._S1_bc01__testmultiplegenomes.RAST.CDS.2280

34. NADPH oxidized thioredoxin oxidoreductase, EC 1.6.4.5, 1.8.1.9
   NADPH + H+ + trdox <=> NADP + trdrd  (cytosol_0)
   Genes: Flavobacterium_sp._S1_bc01__testmultiplegenomes.RAST.CDS.618 or Flavobacterium_sp._S1_bc01__testmultiplegenomes.RAST.CDS.1004 or Flavobacterium_sp._S1_bc01__testmultiplegenomes.RAST.CDS.190

35. 2 Deoxyuridine 5 diphosphate oxidized thioredoxin 2 oxidoreductase, EC 1.17.4.1
   UDP + trdrd => H2O + dUDP + trdox  (cytosol_0)
   Genes: Flavobacterium_sp._S1_bc01__testmultiplegenomes.RAST.CDS.1829 or Flavobacterium_sp._S1_bc01__testmultiplegenomes.RAST.CDS.1830

36. ATP CDP phosphotransferase, EC 2.7.4.6
   ATP + CDP <=> ADP + CTP  (cytosol_0)
   Genes: Flavobacterium_sp._S1_bc01__testmultiplegenomes.RAST.CDS.405

37. CTP diphosphohydrolase diphosphate forming, EC 3.6.1.-, 3.6.1.65, 3.6.1.8
   H2O + CTP => PPi + CMP + 2 H+  (cytosol_0)
   Genes: Flavobacterium_sp._S1_bc01__testmultiplegenomes.RAST.CDS.2630

38. ATP 2 deoxy 5 hydroxymethylcytidine 5 diphosphate phosphotransferase, EC 2.7.4.6
   ATP + 2'-Deoxy-5-hydroxymethylcytidine-5'-diphosphate => ADP + 2'-Deoxy-5-hydroxymethylcytidine-5'-triphosphate  (cytosol_0)
   Genes: Flavobacterium_sp._S1_bc01__testmultiplegenomes.RAST.CDS.405

39. 2'-Deoxycytidine 5'-monophosphate phosphohydrolase, EC 3.1.3.-, 3.1.3.5
   H2O + dCMP => Phosphate + Deoxycytidine  (cytosol_0)
   Genes: Flavobacterium_sp._S1_bc01__testmultiplegenomes.RAST.CDS.1059 or (Flavobacterium_sp._S1_bc01__testmultiplegenomes.RAST.CDS.2758 or Flavobacterium_sp._S1_bc01__testmultiplegenomes.RAST.CDS.2757) or Flavobacterium_sp._S1_bc01__testmultiplegenomes.RAST.CDS.2382

40. Deoxycytidine aminohydrolase, EC 3.5.4.14, 3.5.4.5
   H2O + H+ + Deoxycytidine => NH3 + Deoxyuridine  (cytosol_0)
   Genes: Flavobacterium_sp._S1_bc01__testmultiplegenomes.RAST.CDS.951

41. dCMP aminohydrolase, EC 3.5.4.12
   H2O + H+ + dCMP => NH3 + dUMP  (cytosol_0)
   Genes: Flavobacterium_sp._S1_bc01__testmultiplegenomes.RAST.CDS.1822

42. Orotidine 5 phosphate diphosphate phospho alpha D ribosyl transferase, EC 2.4.2.10
   PRPP + Orotate => PPi + H+ + Orotidylic acid  (cytosol_0)
   Genes: Flavobacterium_sp._S1_bc01__testmultiplegenomes.RAST.CDS.2667

43. orotidine 5 phosphate carboxy lyase UMP forming, EC 4.1.1.23
   H+ + Orotidylic acid => CO2 + UMP  (cytosol_0)
   Genes: Flavobacterium_sp._S1_bc01__testmultiplegenomes.RAST.CDS.455

44. (S)-Dihydroorotate amidohydrolase, EC 3.5.2.3
   H2O + S-Dihydroorotate <=> H+ + N-Carbamoyl-L-aspartate  (cytosol_0)
   Genes: Flavobacterium_sp._S1_bc01__testmultiplegenomes.RAST.CDS.2551 or Flavobacterium_sp._S1_bc01__testmultiplegenomes.RAST.CDS.1793

45. Cytidine-5'-monophosphate phosphohydrolase, EC 3.1.3.5, 3.1.3.91
   H2O + CMP => Phosphate + Cytidine  (cytosol_0)
   Genes: Flavobacterium_sp._S1_bc01__testmultiplegenomes.RAST.CDS.2382 or (Flavobacterium_sp._S1_bc01__testmultiplegenomes.RAST.CDS.2757 or Flavobacterium_sp._S1_bc01__testmultiplegenomes.RAST.CDS.2758) or Flavobacterium_sp._S1_bc01__testmultiplegenomes.RAST.CDS.1059

46. GTP:cytidine 5'-phosphotransferase, EC 2.7.1.-, 2.7.1.48
   GTP + Cytidine => GDP + CMP + H+  (cytosol_0)
   Genes: Flavobacterium_sp._S1_bc01__testmultiplegenomes.RAST.CDS.2280

47. ATP:cytidine 5'-phosphotransferase, EC 2.7.1.-, 2.7.1.213, 2.7.1.48
   ATP + Cytidine => ADP + CMP + H+  (cytosol_0)
   Genes: Flavobacterium_sp._S1_bc01__testmultiplegenomes.RAST.CDS.2280

48. UTP:cytidine 5'-phosphotransferase, EC 2.7.1.48
   UTP + Cytidine => UDP + CMP + H+  (cytosol_0)
   Genes: Flavobacterium_sp._S1_bc01__testmultiplegenomes.RAST.CDS.2280

49. Cytidine aminohydrolase, EC 3.5.4.5
   H2O + H+ + Cytidine => NH3 + Uridine  (cytosol_0)
   Genes: Flavobacterium_sp._S1_bc01__testmultiplegenomes.RAST.CDS.951

50. hydrogen carbonate L glutamine amido ligase ADP forming carbamate phosphorylating, EC 6.3.5.5
   H2O + 2 ATP + L-Glutamine + H2CO3 => 2 ADP + Phosphate + L-Glutamate + 2 H+ + Carbamoylphosphate  (cytosol_0)
   Genes: Flavobacterium_sp._S1_bc01__testmultiplegenomes.RAST.CDS.564 and Flavobacterium_sp._S1_bc01__testmultiplegenomes.RAST.CDS.850

51. Carbamoyl-phosphate:L-aspartate carbamoyltransferase, EC 2.1.3.2
   L-Aspartate + Carbamoylphosphate => Phosphate + H+ + N-Carbamoyl-L-aspartate  (cytosol_0)
   Genes: Flavobacterium_sp._S1_bc01__testmultiplegenomes.RAST.CDS.3521

52. ATP UDP phosphotransferase, EC 2.7.4.6
   ATP + UDP <=> ADP + UTP  (cytosol_0)
   Genes: Flavobacterium_sp._S1_bc01__testmultiplegenomes.RAST.CDS.405

53. Uridine triphosphate pyrophosphohydrolase, EC 3.6.1.19, 3.6.1.8
   H2O + UTP => PPi + 2 H+ + UMP  (cytosol_0)
   Genes: Flavobacterium_sp._S1_bc01__testmultiplegenomes.RAST.CDS.2630

54. UTP L glutamine amido ligase ADP forming, EC 6.3.4.2
   H2O + ATP + L-Glutamine + UTP => ADP + Phosphate + L-Glutamate + CTP + 2 H+  (cytosol_0)
   Genes: Flavobacterium_sp._S1_bc01__testmultiplegenomes.RAST.CDS.413

55. UTP:ammonia ligase(ADP-forming), EC 6.3.4.2
   ATP + NH3 + UTP => ADP + Phosphate + CTP + 2 H+  (cytosol_0)
   Genes: Flavobacterium_sp._S1_bc01__testmultiplegenomes.RAST.CDS.413